Protoheme biosynthesis in Empedobacter brevis NBRC 14943 = ATCC 43319

Class: Porphyrin-containing compound metabolism. Proteins placed by automatic annotation (unreviewed entries).

Sub-pathway: protoheme from protoporphyrin-IX
Step 1 of 1: protoporphyrin ferrochelatase (EC 4.98.1.1); coproporphyrin ferrochelatase (EC 4.99.1.9). Genes: hemH (EB1_13630, A0A511NFG5), hemH (EB1_33080, A0A511NM43)
  heme b + 2 H(+) = protoporphyrin IX + Fe(2+) [RHEA:22584]
  Fe-coproporphyrin III + 2 H(+) = coproporphyrin III + Fe(2+) [RHEA:49572]
